Sphingolipid metabolism in Cyphellophora attinorum

Class: Lipid metabolism. Proteins placed by automatic annotation (unreviewed entries).

Other members. Genes: AB675_2955 (A0A0N1NYQ3), AB675_8334 (A0A0N1P1H3)
